Nucleotide excision repair - Woeseia oceani
KEGG pathway woc03420
Organism: Woeseia oceani (Prokaryotes > Bacteria > other Gammaproteobacteria > Woeseia)
The steps and any description are KEGG's general ones. This genome's genes are matched to them by orthology.
Class: Genetic Information Processing > Replication and repair

[Genes]
* BA177_07850: transcription-repair coupling factor [K03723; EC 5.6.2.4]
* BA177_13075: excinuclease ABC subunit A [K03701]
* BA177_09800: excinuclease ABC subunit B [K03702]
* BA177_08995: excinuclease ABC subunit C [K03703]
* BA177_02430: ATP-dependent DNA helicase [K03657; EC 5.6.2.4]
* BA177_18065: DNA helicase II [K03657; EC 5.6.2.4]
* BA177_02115: DNA polymerase I [K02335; EC 2.7.7.7]
* ligA (BA177_09955): DNA ligase (NAD(+)) LigA [K01972; EC 6.5.1.2]
